L-lysine degradation via saccharopine pathway in Riemerella anatipestifer ATCC 11845 = DSM 15868

Class: Amino-acid degradation. Proteins placed by automatic annotation (unreviewed entries).

Sub-pathway: glutaryl-CoA from L-lysine
Step 6 of 6: dihydrolipoyllysine-residue succinyltransferase (EC 2.3.1.61). Genes: RA0C_0629 (E4T999)
  N(6)-[(R)-dihydrolipoyl]-L-lysyl-[protein] + succinyl-CoA = N(6)-[(R)-S(8)-succinyldihydrolipoyl]-L-lysyl-[protein] + CoA [RHEA:15213]
